Organism: Pseudomonas mangiferae. Proteins placed by automatic annotation (unreviewed entries).

Member: preQ1 synthase (EC 1.7.1.13). Genes: queF (FM069_10380, A0A553GZI9)
  7-aminomethyl-7-carbaguanine + 2 NADP(+) = 7-cyano-7-carbaguanine + 2 NADPH + 3 H(+) [RHEA:13409]
Member: tRNA-guanosine(34) preQ1 transglycosylase (EC 2.4.2.29). Genes: tgt (FM069_03945, A0A553H3M5)
  7-aminomethyl-7-carbaguanine + guanosine(34) in tRNA = 7-aminomethyl-7-carbaguanosine(34) in tRNA + guanine [RHEA:24104]
Member: S-adenosylmethionine:tRNA ribosyltransferase-isomerase (EC 2.4.99.17). Genes: queA (FM069_03940, A0A553H3P0)
  7-aminomethyl-7-carbaguanosine(34) in tRNA + S-adenosyl-L-methionine = epoxyqueuosine(34) in tRNA + adenine + L-methionine + 2 H(+) [RHEA:32155]
Member: epoxyqueuosine reductase (EC 1.17.99.6). Genes: queG (FM069_14795, A0A553GWY0), queH (FM069_00565, A0A553H467)
  epoxyqueuosine(34) in tRNA + AH2 = queuosine(34) in tRNA + A + H2O [RHEA:32159]

Pathway: tRNA-queuosine biosynthesis (trna modification) in Pseudomonas mangiferae.
